One subsystem of EMBL GEMs Hydrogenobacter thermophilus TK 6, a genome-scale metabolic model of Hydrogenobacter thermophilus TK 6: 8 reactions and 9 genes.
The model file names no subsystems; reactions are grouped by the subsystem or pathway that their identifiers have in BiGG, VMH, KEGG or MetaCyc, so a group may be only a fragment of its pathway.

1. Fumarase, EC 4.2.1.2
   Fumarate + H2O <-> L-Malate  (cytosol)
   Genes: WP_012962951.1 and WP_012963398.1

2. Malate dehydrogenase, EC 1.1.1.37
   L-Malate + NAD+ <-> H+ + NADH + Oxaloacetate  (cytosol)
   Genes: WP_012963397.1

3. Citrate synthase, EC 2.3.3.3
   Acetyl-CoA + H2O + Oxaloacetate -> Citrate + CoA + H+  (cytosol)
   Genes: WP_012962961.1

4. Aconitase, EC 4.2.1.3
   Citrate <-> Isocitrate  (cytosol)
   Genes: WP_012963396.1

5. Aconitase (half-reaction B, Isocitrate hydro-lyase), EC 4.2.1.3
   Cis-Aconitate + H2O <-> Isocitrate  (cytosol)
   Genes: WP_012963396.1

6. Isocitrate dehydrogenase (NADP), EC 1.1.1.42
   Isocitrate + NADP+ <-> 2-Oxoglutarate + CO2 + NADPH  (cytosol)
   Genes: WP_012963477.1

7. Aconitase (half-reaction A, Citrate hydro-lyase), EC 4.2.1.3
   Citrate <-> Cis-Aconitate + H2O  (cytosol)
   Genes: WP_012963396.1

8. Succinyl-CoA synthetase (ADP-forming), EC 6.2.1.5
   ATP + CoA + Succinate <-> ADP + Phosphate + Succinyl-CoA  (cytosol)
   Genes: (WP_012964361.1 and WP_012964516.1) or (WP_012964516.1 and WP_012964517.1)

Subsystem: Citric Acid Cycle